Pathway: Exopolysaccharide biosynthesis - Mycolicibacter hiberniae
KEGG pathway mhib00543
Organism: Mycolicibacter hiberniae (Prokaryotes > Bacteria > Actinomycetota > Mycolicibacter)
Genes are placed on KEGG's reference pathway by orthology. The organism may not use every step.
Class: Metabolism > Glycan biosynthesis and metabolism

Extracellular polysaccharides or exopolysaccharides (EPS) are diverse macromolecules synthesized by microorganisms and secreted into the surrounding environment. Major parts of biofilms for bacterial communities are formed by exopolysaccharides, such as colonic acid, alginate, Psl polysaccharide, poly-N-acetyl-glucosamine and vibrio polysaccharide. Other examples of EPSs include amylovoran and stewartan in plant-pathogenic bacteria, as well as industrially used xanthan.

## Genes
* MHIB_31890: serine acetyltransferase [K00640; EC 2.3.1.30]
* wecA (MHIB_07950): decaprenyl-phosphate N-acetylglucosaminephosphotransferase [K02851; EC 2.7.8.33, 2.7.8.35]
* MHIB_04920: putative colanic acid biosynthesis glycosyltransferase WcaI [K03208]
